Cell cycle organisation > cytokinesis > phragmoplast microtubule organization > microtubule-associated protein (MAP65-2)
Salvia bowleyana, MapMan bin assignment (PLAZA 5.0)

Identifier: 13.4.3.6
Parent bin: Cell cycle organisation > cytokinesis > phragmoplast microtubule organization

Genes assigned to this bin (1):
- SalBow8G3520
